# Ubiquinone and other terpenoid-quinone biosynthesis - Sideroxyarcus emersonii
KEGG pathway seme00130
Organism: Sideroxyarcus emersonii (Prokaryotes > Bacteria > Betaproteobacteria > Sideroxyarcus)
Genes are placed on KEGG's reference pathway by orthology. The organism may not use every step.
Class: Metabolism > Metabolism of cofactors and vitamins

Ubiquinone (UQ), also called coenzyme Q, and plastoquinone (PQ) are electron carriers in oxidative phosphorylation and photosynthesis, respectively. The quinoid nucleus of ubiquinone is derived from the shikimate pathway; 4-hydroxybenzoate is directly formed from chorismate in bacteria, while it can be formed from either chorismate or tyrosine in yeast. The following biosynthesis of terpenoid moiety involves reactions of prenylation, decarboxylation, and three hydroxylations alternating with three methylations. The order of these reactions are somewhat different between bacteria and yeast. Phylloquinone (vitamin K1), menaquinone (vitamin K2), and tocopherol (vitamin E) are fat-soluble vitamins. Phylloquinone is a compound present in all photosynthetic plants serving as a cofactor for photosystem I-mediated electron transport. Menaquinone is an obligatory component of the electron-transfer pathway in bacteria.

## Ubiquinone biosynthesis, prokaryotes, chorismate (+ polyprenyl-PP) => ubiquinol (module M00117, complete in this genome)
1) Chorismate <=> 4-Hydroxybenzoate. 4-Hydroxybenzoate + Pyruvate <=> Chorismate (R01302, EC 4.1.3.40). Catalysed by chorismate lyase / 3-hydroxybenzoate synthase: MIZ01_0277.
2) 4-Hydroxybenzoate + all-trans-Polyprenyl diphosphate => 4-Hydroxy-3-polyprenylbenzoate. all-trans-Polyprenyl diphosphate + 4-Hydroxybenzoate <=> 4-Hydroxy-3-polyprenylbenzoate + Diphosphate (R05000, EC 2.5.1.39). Catalysed by 4-hydroxybenzoate polyprenyltransferase: MIZ01_0214.
3) 4-Hydroxy-3-polyprenylbenzoate => 2-Polyprenylphenol. 2-Polyprenylphenol + CO2 <=> 4-Hydroxy-3-polyprenylbenzoate (R04985, EC 4.1.1.98). Catalysed by 4-hydroxy-3-polyprenylbenzoate decarboxylase: MIZ01_0144; flavin prenyltransferase: MIZ01_0327.
4) 2-Polyprenylphenol => 2-Polyprenyl-6-hydroxyphenol. 2-Polyprenylphenol + NADPH + H+ + Oxygen <=> 2-Polyprenyl-6-hydroxyphenol + NADP+ + H2O (R08768, EC 1.14.13.240). Catalysed by 2-polyprenylphenol 6-hydroxylase: MIZ01_0191.
5) 2-Polyprenyl-6-hydroxyphenol => 2-Polyprenyl-6-methoxyphenol. 2-Polyprenyl-6-hydroxyphenol + S-Adenosyl-L-methionine <=> 2-Polyprenyl-6-methoxyphenol + S-Adenosyl-L-homocysteine (R08769, EC 2.1.1.222). Catalysed by 2-polyprenyl-6-hydroxyphenyl methylase / 3-demethylubiquinone-9 3-methyltransferase: MIZ01_1819.
6) 2-Polyprenyl-6-methoxyphenol => 2-Methoxy-6-all-trans-polyprenyl-1,4-benzoquinol. 2-Polyprenyl-6-methoxyphenol + Oxygen <=> 2-Methoxy-6-all-trans-polyprenyl-1,4-benzoquinol + H2O (R12658, EC 1.14.13.-). Catalysed by 2-octaprenyl-6-methoxyphenol hydroxylase: MIZ01_0048.
7) 2-Methoxy-6-all-trans-polyprenyl-1,4-benzoquinol => 5-Methoxy-2-methyl-3-(all-trans-polyprenyl)benzene-1,4-diol. S-Adenosyl-L-methionine + 2-Methoxy-6-all-trans-polyprenyl-1,4-benzoquinol <=> S-Adenosyl-L-homocysteine + 5-Methoxy-2-methyl-3-(all-trans-polyprenyl)benzene-1,4-diol (R09737, EC 2.1.1.201). Catalysed by demethylmenaquinone methyltransferase / 2-methoxy-6-polyprenyl-1,4-benzoquinol methylase: MIZ01_2706.
8) 5-Methoxy-2-methyl-3-(all-trans-polyprenyl)benzene-1,4-diol => 3-Demethylubiquinol. 5-Methoxy-2-methyl-3-(all-trans-polyprenyl)benzene-1,4-diol + Reduced acceptor + Oxygen <=> 3-Demethylubiquinol + Acceptor + H2O (R12067, EC 1.14.99.60). Catalysed by 3-demethoxyubiquinol 3-hydroxylase: MIZ01_2204.
9) 3-Demethylubiquinol => Ubiquinol. S-Adenosyl-L-methionine + 3-Demethylubiquinol <=> S-Adenosyl-L-homocysteine + Ubiquinol (R12657, EC 2.1.1.64). Catalysed by 2-polyprenyl-6-hydroxyphenyl methylase / 3-demethylubiquinone-9 3-methyltransferase: MIZ01_1819.

## Further reactions
  1,4-Dihydroxy-2-naphthoate + all-trans-Polyprenyl diphosphate => Demethylmenaquinol. all-trans-Polyprenyl diphosphate + 1,4-Dihydroxy-2-naphthoate <=> Demethylmenaquinol + Diphosphate + CO2 (R10757, EC 2.5.1.74). Catalysed by 1,4-dihydroxy-2-naphthoate polyprenyltransferase: MIZ01_0400.
  Demethylmenaquinol => Menaquinol. Demethylmenaquinol + S-Adenosyl-L-methionine <=> Menaquinol + S-Adenosyl-L-homocysteine (R09736, EC 2.1.1.163). Catalysed by demethylmenaquinone methyltransferase / 2-methoxy-6-polyprenyl-1,4-benzoquinol methylase: MIZ01_2706.
  Phylloquinone => Phylloquinol. Phylloquinone + NADH + H+ <=> Phylloquinol + NAD+ (R03816, EC 1.6.5.2). Catalysed by NAD(P)H dehydrogenase (quinone): MIZ01_2698.
  Links 2-Polyprenyl-3-methyl-6-methoxy-1,4-benzoquinone and 2-Polyprenyl-3-methyl-5-hydroxy-6-methoxy-1,4-benzoquinone. 2-Polyprenyl-3-methyl-6-methoxy-1,4-benzoquinone + Reduced acceptor + Oxygen <=> 2-Polyprenyl-3-methyl-5-hydroxy-6-methoxy-1,4-benzoquinone + Acceptor + H2O (R08775, EC 1.14.13.-). Catalysed by 3-demethoxyubiquinol 3-hydroxylase: MIZ01_2204.
  Menaquinone => Menaquinol. Menaquinone + H+ + NADH <=> Menaquinol + NAD+ (R02964, EC 1.6.5.2). Catalysed by NAD(P)H dehydrogenase (quinone): MIZ01_2698.
  2-Polyprenyl-6-methoxyphenol + Oxygen <=> 2-Polyprenyl-6-methoxy-1,4-benzoquinone + H2O (R08773, EC 1.14.13.-). Catalysed by 2-octaprenyl-6-methoxyphenol hydroxylase: MIZ01_0048.
  2-Polyprenyl-6-methoxy-1,4-benzoquinone + S-Adenosyl-L-methionine <=> 2-Polyprenyl-3-methyl-6-methoxy-1,4-benzoquinone + S-Adenosyl-L-homocysteine (R08774). Catalysed by demethylmenaquinone methyltransferase / 2-methoxy-6-polyprenyl-1,4-benzoquinol methylase: MIZ01_2706.

## Compounds on the reference map, across all species
L-Tyrosine; 4-Hydroxybenzoate; p-Coumaroyl-CoA; Chorismate; Geranyl diphosphate; Geranylgeranyl diphosphate; Ubiquinol; trans-Cinnamate; Homogentisate; 4-Coumarate; Menaquinone; Isochorismate; 3-(4-Hydroxyphenyl)pyruvate; Phylloquinone; alpha-Tocopherol; gamma-Tocopherol; 2-Succinylbenzoate; 4-Hydroxybenzoyl-CoA; 2-Succinylbenzoyl-CoA; Phylloquinol; 1,4-Dihydroxy-2-naphthoate; (R)-3-(4-Hydroxyphenyl)lactate; 4-(beta-D-Glucosyloxy)benzoate; all-trans-Nonaprenyl diphosphate; Phytyl diphosphate; 2-Polyprenylphenol; (1R,6R)-6-Hydroxy-2-succinylcyclohexa-2,4-diene-1-carboxylate; Menaquinol; all-trans-Polyprenyl diphosphate; 4-Hydroxy-3-polyprenylbenzoate; Vitamin K1 epoxide; Spirodilactone; Geranylhydroquinone; 2-Phytyl-1,4-naphthoquinone; delta-Tocopherol; beta-Tocopherol; alpha-Tocotrienol; beta-Tocotrienol; gamma-Tocotrienol; delta-Tocotrienol; 1,4-Dihydroxy-2-naphthoyl-CoA; 2-Methyl-6-phytylquinol; 2,3-Dimethyl-5-phytylquinol; 2-Succinyl-5-enolpyruvyl-6-hydroxy-3-cyclohexene-1-carboxylate; Plastoquinol-9; Futalosine; Dehypoxanthine futalosine; Cyclic dehypoxanthine futalosine; 1,4-Dihydroxy-6-naphthoate; Shikonin; 2-Polyprenyl-6-hydroxyphenol; 2-Polyprenyl-6-methoxyphenol; 3,4-Dihydroxy-5-polyprenylbenzoate; 3-Methoxy-4-hydroxy-5-polyprenylbenzoate; 2-Methyl-6-solanyl-1,4-benzoquinol; Geranyl-hydroxybenzoate; 3''-Hydroxy-geranylhydroquinone; Deoxyshikonin; Dihydroechinofuran; Dihydroshikonofuran; Demethylmenaquinol; 2-Methoxy-6-all-trans-polyprenyl-1,4-benzoquinol; 5-Methoxy-2-methyl-3-(all-trans-polyprenyl)benzene-1,4-diol; 2,3-Epoxymenaquinone; 6-Geranylgeranyl-2-methylbenzene-1,4-diol; 6-Geranylgeranyl-2,3-dimethylbenzene-1,4-diol; 3-[(1-Carboxyvinyl)oxy]benzoate; 6-Amino-6-deoxyfutalosine; Demethylphylloquinol; 3-Demethylubiquinol; 2-Carboxy-1,4-naphthoquinone

## Modules complete in this genome
  Ubiquinone biosynthesis, prokaryotes, chorismate (+ polyprenyl-PP) => ubiquinol (M00117)

## Related pathways
  Oxidative phosphorylation; Phenylalanine, tyrosine and tryptophan biosynthesis; Terpenoid backbone biosynthesis
